# Nutrient uptake > nitrogen assimilation > nitrate uptake system > nitrate transceptor (NRT1.1)

Organism: Acer truncatum
Source: MapMan bin assignment (PLAZA 5.0)

Genes assigned to this bin (1):
- Atru.chr9.1346

Identifier: 25.1.2.1
Parent bin: Nutrient uptake > nitrogen assimilation > nitrate uptake system
